Organism: Parvibaculum lavamentivorans DS-1, genome GCF_000017565.1 (Alphaproteobacteria); 2 of 46 orthologous groups of one pathway present.

- Cas1, CRISPR-Cas system-associated integrase Cas1 (COG1518): PLAV_RS00510 (WP_011995012.1, 311 aa)
- Cas9, CRISPR-Cas system type-II protein Cas9 (COG3513): PLAV_RS00515 (WP_011995013.1, 1037 aa)
Not found in this genome: Cas3 (COG1203), Csm5 (COG1332), Cmr4 (COG1336), Csm3 (COG1337), Cas2 (COG1343), Cas10 (COG1353), Cmr1 (COG1367), Csm2 (COG1421), Cas4 (COG1468), Csx1 (COG1517), Csm4 (COG1567), Cas6 (COG1583), Cmr6 (COG1604), Cas5 (COG1688), Cmr3 (COG1769), Cas7 (COG1857), Cas3 (COG2254), Cmr5 (COG3337), Csa3 (COG3415), Cas7 (COG3649), Csm6 (COG4006), Cas4 (COG4343), Cas6a (COG5551), Cas10d (COG5930), Cas12a (COG5931), Cas3f (COG5932), Cas5f (COG5933), Cas6e (COG5934), Cas6f (COG5935), Cas7f (COG5936), Cas8a4 (COG5937), Cas8b1 (COG5938), Cas8b2 (COG5939), Cas8b3 (COG5940), Cas8c (COG5941), Cas8e (COG5942), Cas8f (COG5943), Cas8g1 (COG5944), Csb1gr7 (COG5945), Csb5gr5 (COG5946), Csc1gr5 (COG5947), Csc2gr7 (COG5948), Cse2gr11 (COG5949), Csx10gr5 (COG5950)

Pathway or system: CRISPR-Cas system.
